Glycerophospholipid metabolism - Fomitiporia mediterranea
KEGG pathway fme00564
Organism: Fomitiporia mediterranea (Eukaryotes > Fungi > Basidiomycetes > Agaricomycetes)
Derived from the reference map by orthology, which does not show that the pathway is active here.
Class: Metabolism > Lipid metabolism

## Phosphatidylcholine (PC) biosynthesis, PE => PC (module M00091, complete in this genome)
(1) Phosphatidylethanolamine => Phosphatidyl-N-methylethanolamine. S-Adenosyl-L-methionine + Phosphatidylethanolamine <=> S-Adenosyl-L-homocysteine + Phosphatidyl-N-methylethanolamine (R02056, EC 2.1.1.17). Catalysed by phosphatidylethanolamine/phosphatidyl-N-methylethanolamine N-methyltransferase: FOMMEDRAFT_18841; phosphatidylethanolamine N-methyltransferase: FOMMEDRAFT_145737.
(2) Phosphatidyl-N-methylethanolamine => Phosphatidyl-N-dimethylethanolamine. S-Adenosyl-L-methionine + Phosphatidyl-N-methylethanolamine <=> S-Adenosyl-L-homocysteine + Phosphatidyl-N-dimethylethanolamine (R03424, EC 2.1.1.71). Catalysed by phosphatidylethanolamine/phosphatidyl-N-methylethanolamine N-methyltransferase: FOMMEDRAFT_18841.
(3) Phosphatidyl-N-dimethylethanolamine => Phosphatidylcholine. S-Adenosyl-L-methionine + Phosphatidyl-N-dimethylethanolamine <=> S-Adenosyl-L-homocysteine + Phosphatidylcholine (R01320, EC 2.1.1.71). Catalysed by phosphatidylethanolamine/phosphatidyl-N-methylethanolamine N-methyltransferase: FOMMEDRAFT_18841.

## Phosphatidylethanolamine (PE) biosynthesis, PA => PS => PE (module M00093, complete in this genome)
(1) Phosphatidate => CDP-diacylglycerol. CTP + Phosphatidate <=> Diphosphate + CDP-diacylglycerol (R01799, EC 2.7.7.41). Catalysed by phosphatidate cytidylyltransferase: FOMMEDRAFT_84356.
(2) CDP-diacylglycerol => Phosphatidylserine. CDP-diacylglycerol + L-Serine <=> CMP + Phosphatidylserine (R01800, EC 2.7.8.8). Catalysed by CDP-diacylglycerol---serine O-phosphatidyltransferase: FOMMEDRAFT_119111.
(3) Phosphatidylserine => Phosphatidylethanolamine. Phosphatidylserine <=> Phosphatidylethanolamine + CO2 (R02055, EC 4.1.1.65). Catalysed by phosphatidylserine decarboxylase: FOMMEDRAFT_103160, FOMMEDRAFT_105365, FOMMEDRAFT_146427, FOMMEDRAFT_20446.

## Phosphatidylcholine (PC) biosynthesis, choline => PC (module M00090, partly present)
(1) Choline => Choline phosphate. ATP + Choline <=> ADP + Choline phosphate (R01021, EC 2.7.1.32). Catalysed by choline kinase: FOMMEDRAFT_19550.
(2) Choline phosphate => CDP-choline. CTP + Choline phosphate <=> Diphosphate + CDP-choline (R01890, EC 2.7.7.15). Catalysed by choline-phosphate cytidylyltransferase: FOMMEDRAFT_104848, FOMMEDRAFT_18648.
(3) CDP-choline => Phosphatidylcholine. Reaction R01321. No gene is listed for this step.

## Further reactions
- CDP-ethanolamine => Phosphatidylethanolamine. CDP-ethanolamine + 1,2-Diacyl-sn-glycerol <=> CMP + Phosphatidylethanolamine (R02057, EC 2.7.8.1). Catalysed by ethanolaminephosphotransferase: FOMMEDRAFT_113814, FOMMEDRAFT_123760.
- Phosphatidylcholine => Phosphatidate. Phosphatidylcholine + H2O <=> Phosphatidate + Choline (R01310, EC 3.1.4.4). Catalysed by phospholipase D1/2: FOMMEDRAFT_142749, FOMMEDRAFT_97626.
- Phosphatidate => 1,2-Diacyl-sn-glycerol. Phosphatidate + H2O <=> 1,2-Diacyl-sn-glycerol + Orthophosphate (R02239, EC 3.1.3.4). Catalysed by phosphatidate phosphatase LPIN: FOMMEDRAFT_126517; diacylglycerol diphosphate phosphatase / phosphatidate phosphatase: FOMMEDRAFT_109747, FOMMEDRAFT_165124, FOMMEDRAFT_20865.
- 1,2-Diacyl-sn-glycerol => Diacylglycerylhomoserine. 1,2-Diacyl-sn-glycerol + S-Adenosyl-L-methionine <=> Diacylglycerylhomoserine + 5'-Methylthioadenosine (R09072). Catalysed by betaine lipid synthase: FOMMEDRAFT_156548.
- Diacylglycerylhomoserine => Diacylglyceryl-N,N,N-trimethylhomoserine. Diacylglycerylhomoserine + 3 S-Adenosyl-L-methionine <=> Diacylglyceryl-N,N,N-trimethylhomoserine + 3 S-Adenosyl-L-homocysteine (R09073). Catalysed by betaine lipid synthase: FOMMEDRAFT_156548.
- 1,2-Diacyl-sn-glycerol => Phosphatidate. CTP + 1,2-Diacyl-sn-glycerol <=> CDP + Phosphatidate (R09944, EC 2.7.1.174). Catalysed by diacylglycerol kinase (CTP): FOMMEDRAFT_124258.
- 1-Acyl-sn-glycero-3-phosphocholine => Phosphatidylcholine. Acyl-CoA + 1-Acyl-sn-glycero-3-phosphocholine <=> CoA + Phosphatidylcholine (R01318, EC 2.3.1.23). Catalysed by lysophospholipid acyltransferase: FOMMEDRAFT_125536.
- 1-Acyl-sn-glycero-3-phosphocholine => sn-Glycero-3-phosphocholine. 1-Acyl-sn-glycero-3-phosphocholine + H2O <=> sn-Glycero-3-phosphocholine + Fatty acid (R02746, EC 3.1.1.5). Catalysed by lysophospholipase I: FOMMEDRAFT_142130; lysophospholipid hydrolase: FOMMEDRAFT_83860.
- 1-Acyl-sn-glycerol 3-phosphate => Phosphatidate. Phosphatidate + CoA <=> 1-Acyl-sn-glycerol 3-phosphate + Acyl-CoA (R02241, EC 2.3.1.51). Catalysed by lysophosphatidate acyltransferase: FOMMEDRAFT_35507; lysophospholipid acyltransferase: FOMMEDRAFT_125536.
- sn-Glycerol 3-phosphate <=> Glycerone phosphate. sn-Glycerol 3-phosphate + FAD <=> Glycerone phosphate + FADH2 (R00848, EC 1.1.5.3). Catalysed by glycerol-3-phosphate dehydrogenase: FOMMEDRAFT_95321.
- sn-Glycerol 3-phosphate => 1-Acyl-sn-glycerol 3-phosphate. sn-Glycerol 3-phosphate + Acyl-CoA <=> 1-Acyl-sn-glycerol 3-phosphate + CoA (R00851, EC 2.3.1.15). Catalysed by glycerol-3-phosphate O-acyltransferase / dihydroxyacetone phosphate acyltransferase: FOMMEDRAFT_122573, FOMMEDRAFT_164667, FOMMEDRAFT_166212, FOMMEDRAFT_85043.
- 2-Acyl-sn-glycero-3-phosphocholine => sn-Glycero-3-phosphocholine. 2-Acyl-sn-glycero-3-phosphocholine + H2O <=> sn-Glycero-3-phosphocholine + Fatty acid (R02747, EC 3.1.1.5). Catalysed by lysophospholipid hydrolase: FOMMEDRAFT_83860.
- Phosphatidylethanolamine => Phosphatidate. Phosphatidylethanolamine + H2O <=> Ethanolamine + Phosphatidate (R02051, EC 3.1.4.4). Catalysed by phospholipase D1/2: FOMMEDRAFT_142749, FOMMEDRAFT_97626.
- 1-Acyl-sn-glycero-3-phosphoethanolamine => sn-Glycero-3-phosphoethanolamine. 1-Acyl-sn-glycero-3-phosphoethanolamine + H2O <=> Fatty acid + sn-Glycero-3-phosphoethanolamine (R03416, EC 3.1.1.5). Catalysed by lysophospholipase I: FOMMEDRAFT_142130; lysophospholipid hydrolase: FOMMEDRAFT_83860.
- 1-Acyl-sn-glycero-3-phosphoethanolamine => Phosphatidylethanolamine. Phosphatidylethanolamine + CoA <=> 1-Acyl-sn-glycero-3-phosphoethanolamine + Acyl-CoA (R04480, EC 2.3.1.23). Catalysed by lysophospholipid acyltransferase: FOMMEDRAFT_125536.
- 2-Acyl-sn-glycero-3-phosphoethanolamine => sn-Glycero-3-phosphoethanolamine. 2-Acyl-sn-glycero-3-phosphoethanolamine + H2O <=> Fatty acid + sn-Glycero-3-phosphoethanolamine (R03417, EC 3.1.1.5). Catalysed by lysophospholipid hydrolase: FOMMEDRAFT_83860.
- Phosphatidylethanolamine => Phosphatidylserine. Phosphatidylethanolamine + L-Serine <=> Phosphatidylserine + Ethanolamine (R07376, EC 2.7.8.29). Catalysed by phosphatidylserine synthase 2: FOMMEDRAFT_170750.
- CDP-diacylglycerol => Phosphatidylglycerophosphate. CDP-diacylglycerol + sn-Glycerol 3-phosphate <=> CMP + Phosphatidylglycerophosphate (R01801, EC 2.7.8.5). Catalysed by CDP-diacylglycerol---glycerol-3-phosphate 3-phosphatidyltransferase: FOMMEDRAFT_109377.
- Phosphatidylglycerophosphate => Phosphatidylglycerol. Phosphatidylglycerophosphate + H2O <=> Phosphatidylglycerol + Orthophosphate (R02029, EC 3.1.3.27). Catalysed by phosphatidylglycerophosphatase: FOMMEDRAFT_140336.
- Phosphatidylglycerol => 1,2-Diacyl-sn-glycerol + 1,2-Diacyl-sn-glycerol. Phosphatidylglycerol + H2O <=> 1,2-Diacyl-sn-glycerol + sn-Glycerol 3-phosphate (R02027, EC 3.1.4.-). Catalysed by phosphatidylglycerol phospholipase C: FOMMEDRAFT_142006.
- CDP-diacylglycerol + Phosphatidylglycerol => Cardiolipin. Phosphatidylglycerol + CDP-diacylglycerol <=> Cardiolipin + CMP (R02030, EC 2.7.8.41). Catalysed by cardiolipin synthase (CMP-forming): FOMMEDRAFT_130829.
- Cardiolipin => Monolysocardiolipin. Cardiolipin + H2O <=> Monolysocardiolipin + Fatty acid (R09038, EC 3.1.1.-). Catalysed by cardiolipin-specific phospholipase: FOMMEDRAFT_88528.
- Monolysocardiolipin => Cardiolipin. Acyl-CoA + Monolysocardiolipin <=> CoA + Cardiolipin (R09037, EC 2.3.1.-). Catalysed by monolysocardiolipin acyltransferase: FOMMEDRAFT_30448.
- CDP-diacylglycerol => 1-Phosphatidyl-D-myo-inositol. CDP-diacylglycerol + myo-Inositol <=> CMP + 1-Phosphatidyl-D-myo-inositol (R01802, EC 2.7.8.11). Catalysed by CDP-diacylglycerol--inositol 3-phosphatidyltransferase: FOMMEDRAFT_77609.
- 1-Acylglycerophosphoinositol => 1-Phosphatidyl-D-myo-inositol. Acyl-CoA + 1-Acylglycerophosphoinositol <=> CoA + 1-Phosphatidyl-D-myo-inositol (R09034, EC 2.3.1.-). Catalysed by lysophospholipid acyltransferase: FOMMEDRAFT_125536.
- 1-Acyl-sn-glycero-3-phosphoserine => Phosphatidylserine. Acyl-CoA + 1-Acyl-sn-glycero-3-phosphoserine <=> CoA + Phosphatidylserine (R09035, EC 2.3.1.-). Catalysed by lysophospholipid acyltransferase: FOMMEDRAFT_125536.
- 1-Acyl-sn-glycero-3-phosphoglycerol => Phosphatidylglycerol. Acyl-CoA + 1-Acyl-sn-glycero-3-phosphoglycerol <=> CoA + Phosphatidylglycerol (R09036, EC 2.3.1.-). Catalysed by lysophospholipid acyltransferase: FOMMEDRAFT_125536.

## Other genes on the map
- FOMMEDRAFT_105486: lysophospholipase [K13333; EC 3.1.1.5]
- FOMMEDRAFT_146618: phospholipase B [K13333; EC 3.1.1.5]

## Modules complete in this genome
- Phosphatidylcholine (PC) biosynthesis, PE => PC (M00091)
- Phosphatidylethanolamine (PE) biosynthesis, PA => PS => PE (M00093)
